KDO(2)-lipid A biosynthesis in Advenella kashmirensis W13003

Class: Glycolipid biosynthesis. Proteins placed by automatic annotation (unreviewed entries).

Other members. Genes: acpP (W822_12860, V8QQV5), W822_06055 (V8QUG4)
